# Amino acid metabolism > degradation > aromatic amino acid > tyrosine > tyrosine aminotransferase (TAT)

Organism: Daucus carota
Source: MapMan bin assignment (PLAZA 5.0)

Genes assigned to this bin (4):
- DCAR_000587
- DCAR_013030
- DCAR_017122
- DCAR_021258

Identifier: 4.2.8.4.1
Parent bin: Amino acid metabolism > degradation > aromatic amino acid > tyrosine
